AGORA2 Murimonas intestini DSM 26524: genome-scale metabolic model of Murimonas intestini DSM 26524 (version 2.01)
AGORA2 reconstructs the metabolism of human-associated microbes: drafts from KBase/ModelSEED refined with the DEMETER pipeline (Heinken et al. 2023, PMID 36658342).

The model has 1134 reactions, 1022 metabolites and 911 genes. Metabolites by compartment: cytoplasm 902, extracellular 120.
Reactions are grouped by the subsystem they have in other AGORA2 strains.

Subsystems (reactions, genes):
- Glycerophospholipid metabolism: 156, 21
- Exchange/demand reaction: 132, 115
- Transport, extracellular: 130, 169
- Fatty acid synthesis: 87, 10
- Nucleotide interconversion: 47, 32
- Cell wall biosynthesis: 38, 25
- Glycolysis/gluconeogenesis: 32, 38
- Pentose phosphate pathway: 26, 40
- Starch and sucrose metabolism: 24, 36
- Vitamin B12 metabolism: 23, 14
- Folate metabolism: 23, 19
- Valine, leucine, and isoleucine metabolism: 22, 16
- Pyruvate metabolism: 20, 33
- Arginine and proline metabolism: 18, 25
- Peptide metabolism: 18, 6
- Pentose and glucuronate interconversions: 15, 14
- Aminosugar metabolism: 15, 28
- Methionine and cysteine metabolism: 15, 23
- NAD metabolism: 15, 12
- Terpenoid backbone biosynthesis: 14, 12
- Ubiquinone and other terpenoid-quinone biosynthesis: 13, 0
- Fructose and mannose metabolism: 13, 19
- Glycine, serine, alanine, and threonine metabolism: 12, 19
- Pyrimidine synthesis: 12, 21
- Purine synthesis: 11, 10
- Histidine metabolism: 11, 12
- Phenylalanine metabolism: 11, 16
- Pyrimidine catabolism: 11, 8
- Purine catabolism: 9, 10
- CoA synthesis: 8, 5
- Alanine and aspartate metabolism: 8, 13
- Tryptophan metabolism: 8, 8
- Respiration: 8, 11
- Galactose metabolism: 8, 39
- Lysine metabolism: 7, 6
- Vitamin B6 metabolism: 7, 6
- Plant polysaccharide degradation: 7, 13
- Glyoxylate and dicarboxylate metabolism: 7, 8
- Inositol phosphate metabolism: 6, 9
- Urea cycle: 6, 5
- Citric acid cycle: 6, 4
- Thiamine metabolism: 6, 6
- Propanoate metabolism: 5, 13
- Heme synthesis: 5, 5
- Glutamate metabolism: 5, 14
- Nucleotide salvage pathway: 4, 3
- Cholesterol metabolism: 4, 3
- Vitamin B2 metabolism: 4, 7
- Unassigned: 4, 4
- Beta-alanine metabolism: 3, 2
- Butanoate metabolism: 3, 2
- Tyrosine metabolism: 3, 8
- ROS detoxification: 3, 3
- Fatty acid oxidation: 2, 2
- Glutathione metabolism: 2, 6
- Nucleotide sugar metabolism: 2, 4
- Lipopolysaccharide biosynthesis: 2, 2
- tRNA Charging: 2, 2
- Biosynthesis of siderophore group nonribosomal peptides: 2, 2
- Naphthalene degradation: 2, 2
- Aminobenzoate degradation: 1, 1
- Phosphonate and phosphinate metabolism: 1, 1
- Ascorbate and aldarate metabolism: 1, 1
- Biotin metabolism: 1, 5
- Tetrahydrobiopterin metabolism: 1, 1
- Miscellaneous: 1, 0
- Squalene and cholesterol synthesis: 1, 1
- Aminophosphonate metabolism: 1, 1
- Oxidative phosphorylation: 1, 1
- Others: 1, 1
- Sulfur metabolism: 1, 2
- Reactions with no subsystem: 1, 0